Biosynthesis of various plant secondary metabolites - Alloactinosynnema sp. L-07
KEGG pathway alo00999
Organism: Alloactinosynnema sp. L-07 (Prokaryotes > Bacteria > Actinomycetota > Alloactinosynnema)
The steps and any description are KEGG's general ones. This genome's genes are matched to them by orthology.
Class: Metabolism > Biosynthesis of other secondary metabolites

[Reactions]
  L-Methionine => S-Adenosyl-L-methionine. Orthophosphate + Diphosphate + S-Adenosyl-L-methionine <=> ATP + L-Methionine + H2O (R00177, EC 2.5.1.6). Catalysed by S-adenosylmethionine synthetase: CRK58055, CRK62144.
  cis-beta-D-Glucosyl-2-hydroxycinnamate => cis-2-Hydroxycinnamate. cis-beta-D-Glucosyl-2-hydroxycinnamate + H2O <=> cis-2-Hydroxycinnamate + D-Glucose (R04998, EC 3.2.1.21). Catalysed by beta-glucosidase: CRK57952, CRK58815.
